A KEGG organism pathway
Organism: Stakelama tenebrarum (Prokaryotes > Bacteria > Alphaproteobacteria > Stakelama)
Genes are placed on KEGG's reference pathway by orthology. The organism may not use every step.

Reactions
* Cyclohexanone => epsilon-Caprolactone. Cyclohexanone + Oxygen + NADPH + H+ <=> epsilon-Caprolactone + NADP+ + H2O (R02231, EC 1.14.13.22). Catalysed by cyclohexanone monooxygenase: G5C33_14315, G5C33_18305.
* 5-Carboxy-2-pentenoyl-CoA => (3S)-3-Hydroxyadipyl-CoA. 5-Carboxy-2-pentenoyl-CoA + H2O <=> (3S)-3-Hydroxyadipyl-CoA (R06942, EC 4.2.1.17). Catalysed by enoyl-CoA hydratase: G5C33_16980; 3-hydroxyacyl-CoA dehydrogenase / enoyl-CoA hydratase / 3-hydroxybutyryl-CoA epimerase: G5C33_10560.
* (3S)-3-Hydroxyadipyl-CoA => 3-Oxoadipyl-CoA. (3S)-3-Hydroxyadipyl-CoA + NAD+ <=> 3-Oxoadipyl-CoA + NADH + H+ (R06941, EC 1.1.1.35). Catalysed by 3-hydroxyacyl-CoA dehydrogenase / enoyl-CoA hydratase / 3-hydroxybutyryl-CoA epimerase: G5C33_10560.

Name of this pathway: Caprolactam degradation - Stakelama tenebrarum
KEGG pathway spzr00930
Class: Metabolism > Xenobiotics biodegradation and metabolism
